L-kynurenine degradation in Spodoptera exigua

Class: Amino-acid degradation. Proteins placed by automatic annotation (unreviewed entries).

Sub-pathway: L-alanine and anthranilate from L-kynurenine
Step 1 of 1: kynureninase (EC 3.7.1.3). Genes: HW555_006764 (A0A835GFJ1)
  L-kynurenine + H2O = anthranilate + L-alanine + H(+) [RHEA:16813]
  3-hydroxy-L-kynurenine + H2O = 3-hydroxyanthranilate + L-alanine + H(+) [RHEA:25143]
Step 1 of 1: kynureninase (EC 3.7.1.3). Genes: HW555_014409 (A0A835KXP7)
  3-hydroxy-L-kynurenine + H2O = 3-hydroxyanthranilate + L-alanine + H(+) [RHEA:25143]
  L-kynurenine + H2O = anthranilate + L-alanine + H(+) [RHEA:16813]

Sub-pathway: kynurenate from L-kynurenine
Step 1 of 2: cysteine-S-conjugate beta-lyase (EC 4.4.1.13). Genes: HW555_011575 (A0A835L4H3)
  an S-substituted L-cysteine + H2O = a thiol + pyruvate + NH4(+) [RHEA:18121]
